Pathway: Cyanoamino acid metabolism - Pelagovum pacificum
KEGG pathway ppaf00460
Organism: Pelagovum pacificum (Prokaryotes > Bacteria > Alphaproteobacteria > Pelagovum)
The steps and any description are KEGG's general ones. This genome's genes are matched to them by orthology.
Class: Metabolism > Metabolism of other amino acids

Reactions
* L-Asparagine => L-Aspartate. L-Asparagine + H2O <=> L-Aspartate + Ammonia (R00485, EC 3.5.1.1). Catalysed by L-asparaginase / beta-aspartyl-peptidase: I8N54_06995.
* 3-Cyano-L-alanine => gamma-Glutamyl-beta-cyanoalanine. 3-Cyano-L-alanine + L-Glutamate <=> gamma-Glutamyl-beta-cyanoalanine + H2O (R03970, EC 2.3.2.2). Catalysed by gamma-glutamyltranspeptidase / glutathione hydrolase: ggt (I8N54_00565).
* 3-Aminopropiononitrile => gamma-Glutamyl-beta-aminopropiononitrile. 3-Aminopropiononitrile + L-Glutamate <=> gamma-Glutamyl-beta-aminopropiononitrile + H2O (R03971, EC 2.3.2.2). Catalysed by gamma-glutamyltranspeptidase / glutathione hydrolase: ggt.
* Dhurrin => (S)-4-Hydroxymandelonitrile. Dhurrin + H2O <=> (S)-4-Hydroxymandelonitrile + beta-D-Glucose (R10035, EC 3.2.1.21). Catalysed by beta-glucosidase: I8N54_00270; beta-glucosidase: I8N54_09880.
* Glycine <=> L-Serine. 5,10-Methylenetetrahydrofolate + Glycine + H2O <=> Tetrahydrofolate + L-Serine (R00945, EC 2.1.2.1). Catalysed by glycine hydroxymethyltransferase: I8N54_01615.
* Prunasin => Mandelonitrile. Prunasin + H2O <=> Mandelonitrile + D-Glucose (R02558, EC 3.2.1.21). Catalysed by beta-glucosidase: I8N54_00270; beta-glucosidase: I8N54_09880.
* Amygdalin => Prunasin. Prunasin + D-Glucose <=> Amygdalin + H2O (R02985, EC 3.2.1.21). Catalysed by beta-glucosidase: I8N54_00270; beta-glucosidase: I8N54_09880.
* Lotaustralin => (2R)-2-Hydroxy-2-methylbutanenitrile. Lotaustralin + H2O <=> (2R)-2-Hydroxy-2-methylbutanenitrile + beta-D-Glucose (R10039, EC 3.2.1.21). Catalysed by beta-glucosidase: I8N54_00270; beta-glucosidase: I8N54_09880.
* Linamarin => Acetone cyanohydrin. Linamarin + H2O <=> Acetone cyanohydrin + beta-D-Glucose (R10040, EC 3.2.1.21). Catalysed by beta-glucosidase: I8N54_00270; beta-glucosidase: I8N54_09880.
